MapMan bin: Photosynthesis > photophosphorylation > photosystem II > assembly and maintenance > TerC protein
Species: Ostreococcus lucimarinus
Database: MapMan bin assignment (Mercator4 X4, Ensembl Plants 39)
Identifier: 1.1.1.3.20
Parent bin: Photosynthesis > photophosphorylation > photosystem II > assembly and maintenance

Genes assigned to this bin (2):
- OSTLU_27614 (hypothetical protein)
- OSTLU_16000 (hypothetical protein)
